Organism: Prasinoderma coloniale
Source: MapMan bin assignment (PLAZA 5.0)

Genes assigned to this bin (1):
- PRCOL_00005526

MapMan bin: Amino acid metabolism > biosynthesis > aspartate family > aspartate-derived amino acids > isoleucine > ketol-acid reductoisomerase
Identifier: 4.1.2.2.8.4
Parent bin: Amino acid metabolism > biosynthesis > aspartate family > aspartate-derived amino acids > isoleucine
